A KEGG organism pathway
Organism: Helicobacter pylori 26695 (Prokaryotes > Bacteria > Campylobacterota > Helicobacter)
The steps and any description are KEGG's general ones. This genome's genes are matched to them by orthology.

## Reaction sequence 1 (genes listed for only part of it)
1) Tetrahydrofolate <=> 5,10-Methylenetetrahydrofolate. 5,10-Methylenetetrahydrofolate + Glycine + H2O <=> Tetrahydrofolate + L-Serine (R00945, EC 2.1.2.1). Catalysed by glycine hydroxymethyltransferase: HP_0183.
2) 5,10-Methylenetetrahydrofolate <=> 5,10-Methenyltetrahydrofolate. 5,10-Methylenetetrahydrofolate + NADP+ <=> 5,10-Methenyltetrahydrofolate + NADPH (R01220, EC 1.5.1.5). Catalysed by methylenetetrahydrofolate dehydrogenase (NADP+) / methenyltetrahydrofolate cyclohydrolase: HP_0577.
3) 5,10-Methenyltetrahydrofolate <=> 10-Formyltetrahydrofolate. 5,10-Methenyltetrahydrofolate + H2O <=> 10-Formyltetrahydrofolate + H+ (R01655, EC 3.5.4.9). Catalysed by methylenetetrahydrofolate dehydrogenase (NADP+) / methenyltetrahydrofolate cyclohydrolase: HP_0577.
4) 10-Formyltetrahydrofolate <=> Tetrahydrofolate. Reaction R00943. No gene is listed for this step.

## Further reactions
- L-Methionine => S-Adenosyl-L-methionine. Orthophosphate + Diphosphate + S-Adenosyl-L-methionine <=> ATP + L-Methionine + H2O (R00177, EC 2.5.1.6). Catalysed by S-adenosylmethionine synthetase: HP_0197.
- 5,10-Methylenetetrahydrofolate <=> Tetrahydrofolate. 5,10-Methylenetetrahydrofolate + dUMP + NADPH + H+ <=> Tetrahydrofolate + dTMP + NADP+ (R06613, EC 2.1.1.148). Catalysed by thymidylate synthase (FAD): HP_1533.
- 10-Formyltetrahydrofolate => Tetrahydrofolate. 10-Formyltetrahydrofolate + H2O <=> Formate + Tetrahydrofolate (R00944, EC 3.5.1.10). Catalysed by formyltetrahydrofolate deformylase: HP_1434.

## Other genes on the map
- HP_0761: predicted coding region HP0761

The pathway described above: One carbon pool by folate - Helicobacter pylori 26695
KEGG pathway hpy00670
Class: Metabolism > Metabolism of cofactors and vitamins
